MapMan bin: Vesicle trafficking > post-Golgi trafficking > coat protein recruiting > ARF-GTPase
Species: Solanum tuberosum
Database: MapMan bin assignment (PLAZA 5.0)
Identifier: 22.3.2.1
Parent bin: Vesicle trafficking > post-Golgi trafficking > coat protein recruiting

Genes assigned to this bin (11):
LOC102577686, LOC102582856, LOC102586978, LOC102594033, LOC102595951, LOC102596328, LOC102604392, PGSC0003DMG400004691, PGSC0003DMG400029472, PGSC0003DMG401024957, PGSC0003DMG402024957
